# Protein modification > phosphorylation > protein aspartate phosphatase superfamily > FCP phosphatase families > subcluster J phosphatase

Organism: Chlamydomonas reinhardtii
Source: MapMan bin assignment (PLAZA 5.0)

Genes assigned to this bin (1):
- CHLRE_04g228900v5 (uncharacterized protein)

Identifier: 18.4.26.1.8
Parent bin: Protein modification > phosphorylation > protein aspartate phosphatase superfamily > FCP phosphatase families
